Organism: Tissierella pigra. Proteins placed by automatic annotation (unreviewed entries).

Sub-pathway: sn-glycerol 3-phosphate from glycerol
Step 1 of 1: glycerol kinase (EC 2.7.1.30). Genes: glpK (FYJ83_07785, A0A6N7XY01)
  glycerol + ATP = sn-glycerol 3-phosphate + ADP + H(+) [RHEA:21644]

Pathway: glycerol degradation via glycerol kinase pathway (polyol metabolism) in Tissierella pigra.
